MapMan bin: Chromatin organisation > DNA methylation
Species: Aquilegia oxysepala
Database: MapMan bin assignment (PLAZA 5.0)
Identifier: 12.5
Parent bin: Chromatin organisation
Child terms with annotated genes: Chromatin organisation > DNA methylation > RNA-directed DNA methylation (RdDM) pathway (43); Chromatin organisation > DNA methylation > RNA-independent DNA methylation (26); Chromatin organisation > DNA methylation > ROS1-mediated DNA demethylation (5); Chromatin organisation > DNA methylation > cytosine methylation reader activities (7)

Chromatin organisation > DNA methylation > RNA-directed DNA methylation (RdDM) pathway (43):
Aqoxy7G01982, Aqoxy3G03044, Aqoxy3G01822, Aqoxy2G01687_Aqoxy2G01688, Aqoxy7G03880, Aqoxy3G04272, Aqoxy6G02384, Aqoxy7G03457, Aqoxy6G02990, Aqoxy5G03251, Aqoxy5G02855, Aqoxy2G00043, Aqoxy2G00041, Aqoxy5G00094, Aqoxy5G01532, Aqoxy3G01665, Aqoxy7G00421, Aqoxy2G01226, Aqoxy3G02853, Aqoxy3G02505, Aqoxy6G00039, Aqoxy5G04342, Aqoxy1G02419, Aqoxy5G01493, Aqoxy5G01513,
Aqoxy3G02901, Aqoxy2G02159, Aqoxy1G02523, Aqoxy5G00123, Aqoxy5G01674, Aqoxy5G01306, Aqoxy2G03437, Aqoxy5G03686, Aqoxy1G00083, Aqoxy4G01661, Aqoxy7G00072, Aqoxy7G04095, Aqoxy4G02154, Aqoxy3G04294, Aqoxy5G01538, Aqoxy4G01902, Aqoxy4G01785, Aqoxy1G01496

Chromatin organisation > DNA methylation > RNA-independent DNA methylation (26):
Aqoxy4G00400, Aqoxy1G02545, Aqoxy2G04141, Aqoxy285s002, Aqoxy6G02964, Aqoxy1G04267, Aqoxy4G01202, Aqoxy3G02035, Aqoxy7G00228, Aqoxy7G01021, Aqoxy7G02681, Aqoxy7G03575, Aqoxy2G04079, Aqoxy3G04135, Aqoxy1G02305, Aqoxy3G04134, Aqoxy7G01990, Aqoxy1G04090, Aqoxy4G01386, Aqoxy1G02842, Aqoxy7G02347, Aqoxy5G01651, Aqoxy7G01880, Aqoxy3G00249, Aqoxy7G02974,
Aqoxy4G01382

Chromatin organisation > DNA methylation > ROS1-mediated DNA demethylation (5):
Aqoxy1G03250, Aqoxy3G03873, Aqoxy7G02511, Aqoxy4G00413, Aqoxy1G00942

Chromatin organisation > DNA methylation > cytosine methylation reader activities (7):
Aqoxy1G00618, Aqoxy211s007, Aqoxy2G03185, Aqoxy4G02933, Aqoxy5G00566, Aqoxy7G02693, Aqoxy7G03675
